A KEGG organism pathway
Organism: Haliscomenobacter hydrossis (Prokaryotes > Bacteria > Bacteroidota > Haliscomenobacter)
Genes are placed on KEGG's reference pathway by orthology. The organism may not use every step.

## Reaction sequence 1
1. UMP <=> UDP. ATP + UMP <=> ADP + UDP (R00158, EC 2.7.4.22). Catalysed by uridylate kinase: Halhy_2732.
2. UDP <=> UTP. ATP + UDP <=> ADP + UTP (R00156, EC 2.7.4.6). Catalysed by nucleoside-diphosphate kinase: Halhy_0350.
3. UTP => CTP. ATP + UTP + Ammonia <=> ADP + Orthophosphate + CTP (R00571, EC 6.3.4.2). Catalysed by CTP synthase: Halhy_5692. Alternatively: ATP + UTP + L-Glutamine + H2O <=> ADP + Orthophosphate + CTP + L-Glutamate (R00573, EC 6.3.4.2). Catalysed by CTP synthase: Halhy_5692.
4. CTP <=> CDP. ATP + CDP <=> ADP + CTP (R00570, EC 2.7.4.6). Catalysed by nucleoside-diphosphate kinase: Halhy_0350.

## Reaction sequence 2
1. L-Glutamine => Carbamoyl phosphate. 2 ATP + L-Glutamine + HCO3- + H2O <=> 2 ADP + Orthophosphate + L-Glutamate + Carbamoyl phosphate (R00575, EC 6.3.5.5). Catalysed by carbamoyl-phosphate synthase large subunit: Halhy_3611; carbamoyl-phosphate synthase small subunit: Halhy_4776.
2. Carbamoyl phosphate => N-Carbamoyl-L-aspartate. Carbamoyl phosphate + L-Aspartate <=> Orthophosphate + N-Carbamoyl-L-aspartate (R01397, EC 2.1.3.2). Catalysed by aspartate carbamoyltransferase catalytic subunit: Halhy_0998.
3. N-Carbamoyl-L-aspartate <=> (S)-Dihydroorotate. (S)-Dihydroorotate + H2O <=> N-Carbamoyl-L-aspartate (R01993, EC 3.5.2.3). Catalysed by dihydroorotase: Halhy_6071, Halhy_0936.
4. (S)-Dihydroorotate <=> Orotate. (S)-Dihydroorotate + Quinone <=> Orotate + Hydroquinone (R01868, EC 1.3.5.2). Catalysed by dihydroorotate dehydrogenase: Halhy_3413.
5. Orotate + 5-Phospho-alpha-D-ribose 1-diphosphate <=> Orotidine 5'-phosphate. Orotidine 5'-phosphate + Diphosphate <=> Orotate + 5-Phospho-alpha-D-ribose 1-diphosphate (R01870, EC 2.4.2.10). Catalysed by orotate phosphoribosyltransferase: Halhy_6291.
6. Orotidine 5'-phosphate => UMP. Orotidine 5'-phosphate <=> UMP + CO2 (R00965, EC 4.1.1.23). Catalysed by orotidine-5'-phosphate decarboxylase: Halhy_6502.

## Reaction sequence 3
1. ADP => dADP. dADP + Thioredoxin disulfide + H2O <=> Thioredoxin + ADP (R02017, EC 1.17.4.1). Catalysed by ribonucleoside-diphosphate reductase alpha chain: Halhy_2334.
2. dADP => dATP. ATP + dADP <=> ADP + dATP (R01137, EC 2.7.4.6). Catalysed by nucleoside-diphosphate kinase: Halhy_0350.
3. New starting compound: GDP => dGDP. dGDP + Thioredoxin disulfide + H2O <=> GDP + Thioredoxin (R02019, EC 1.17.4.1). Catalysed by ribonucleoside-diphosphate reductase alpha chain: Halhy_2334.
4. dGDP => dGTP. ATP + dGDP <=> ADP + dGTP (R01857, EC 2.7.4.6). Catalysed by nucleoside-diphosphate kinase: Halhy_0350.
5. New starting compound: CDP => dCDP. dCDP + Thioredoxin disulfide + H2O <=> Thioredoxin + CDP (R02024, EC 1.17.4.1). Catalysed by ribonucleoside-diphosphate reductase alpha chain: Halhy_2334.
6. dCDP <=> dCTP. ATP + dCDP <=> ADP + dCTP (R02326, EC 2.7.4.6). Catalysed by nucleoside-diphosphate kinase: Halhy_0350.
7. New starting compound: UDP => dUDP. dUDP + Thioredoxin disulfide + H2O <=> Thioredoxin + UDP (R02018, EC 1.17.4.1). Catalysed by ribonucleoside-diphosphate reductase alpha chain: Halhy_2334.
8. dUDP <=> dUTP. ATP + dUDP <=> ADP + dUTP (R02331, EC 2.7.4.6). Catalysed by nucleoside-diphosphate kinase: Halhy_0350.

## Further reactions
dUMP => dTMP. dUMP + 5,10-Methylenetetrahydrofolate <=> Dihydrofolate + dTMP (R02101, EC 2.1.1.45). Catalysed by thymidylate synthase: Halhy_4868.
dTDP <=> dTTP. ATP + dTDP <=> ADP + dTTP (R02093, EC 2.7.4.6). Catalysed by nucleoside-diphosphate kinase: Halhy_0350.
Uracil => UMP. UMP + Diphosphate <=> Uracil + 5-Phospho-alpha-D-ribose 1-diphosphate (R00966, EC 2.4.2.9). Catalysed by uracil phosphoribosyltransferase: Halhy_4240; pyrimidine operon attenuation protein / uracil phosphoribosyltransferase: Halhy_5425, Halhy_0997.
UMP => Uridine. UMP + H2O <=> Uridine + Orthophosphate (R00963, EC 3.1.3.5). Catalysed by 5'-nucleotidase: Halhy_6128, Halhy_3498; 5'-nucleotidase: Halhy_6026; 5'/3'-nucleotidase: Halhy_5066; 5'-nucleotidase / UDP-sugar diphosphatase: Halhy_1604.
Uridine => UMP. ATP + Uridine <=> ADP + UMP (R00964, EC 2.7.1.48). Catalysed by uridine kinase: Halhy_5948.
Uracil <=> Pseudouridine 5'-phosphate. Uracil + D-Ribose 5-phosphate <=> Pseudouridine 5'-phosphate + H2O (R01055, EC 4.2.1.70). Catalysed by pseudouridylate synthase: Halhy_2787.
Uridine => UMP. UTP + Uridine <=> UDP + UMP (R00967). Catalysed by uridine kinase: Halhy_5948.
Uridine => UMP. GTP + Uridine <=> GDP + UMP (R00968, EC 2.7.1.48). Catalysed by uridine kinase: Halhy_5948.
Uridine => UMP. ITP + Uridine <=> IDP + UMP (R00970). Catalysed by uridine kinase: Halhy_5948.
Uridine <=> Uracil. Uridine + Orthophosphate <=> Uracil + alpha-D-Ribose 1-phosphate (R01876, EC 2.4.2.3). Catalysed by uridine phosphorylase: Halhy_0289.
Uridine => UMP. dGTP + Uridine <=> dGDP + UMP (R01880). Catalysed by uridine kinase: Halhy_5948.
Uridine => UMP. dTTP + Uridine <=> dTDP + UMP (R02097). Catalysed by uridine kinase: Halhy_5948.
Uridine => UMP. dCTP + Uridine <=> dCDP + UMP (R02327). Catalysed by uridine kinase: Halhy_5948.
Uridine => UMP. dUTP + Uridine <=> dUDP + UMP (R02332). Catalysed by uridine kinase: Halhy_5948.
dUMP => Deoxyuridine. dUMP + H2O <=> Deoxyuridine + Orthophosphate (R02102, EC 3.1.3.5). Catalysed by 5'-nucleotidase: Halhy_6128, Halhy_3498; 5'-nucleotidase: Halhy_6026; 5'/3'-nucleotidase: Halhy_5066; 5'-nucleotidase / UDP-sugar diphosphatase: Halhy_1604.
Deoxyuridine => dUMP. ATP + Deoxyuridine <=> ADP + dUMP (R02099, EC 2.7.1.21). Catalysed by thymidine kinase: Halhy_4179.
Deoxyuridine <=> Uracil. Deoxyuridine + Orthophosphate <=> Uracil + 2-Deoxy-D-ribose 1-phosphate (R02484, EC 2.4.2.3). Catalysed by uridine phosphorylase: Halhy_0289.
dTMP => Thymidine. dTMP + H2O <=> Thymidine + Orthophosphate (R01569, EC 3.1.3.5). Catalysed by 5'-nucleotidase: Halhy_6128, Halhy_3498; 5'-nucleotidase: Halhy_6026; 5'/3'-nucleotidase: Halhy_5066; 5'-nucleotidase / UDP-sugar diphosphatase: Halhy_1604.
Thymidine => dTMP. ATP + Thymidine <=> ADP + dTMP (R01567, EC 2.7.1.21). Catalysed by thymidine kinase: Halhy_4179.
dTTP => dTMP. dTTP + H2O <=> dTMP + Diphosphate (R11323, EC 3.6.1.-). Catalysed by nucleoside triphosphate pyrophosphatase: Halhy_0259.
UTP => UMP. UTP + H2O <=> UMP + Diphosphate (R00662, EC 3.6.1.-). Catalysed by nucleoside triphosphate pyrophosphatase: Halhy_0259.
CTP => CMP. CTP + H2O <=> CMP + Diphosphate (R00515, EC 3.6.1.-). Catalysed by nucleoside triphosphate pyrophosphatase: Halhy_0259.
Cytidine => CMP. ATP + Cytidine <=> ADP + CMP (R00513, EC 2.7.1.48). Catalysed by uridine kinase: Halhy_5948.
CMP => Cytidine. CMP + H2O <=> Cytidine + Orthophosphate (R00511, EC 3.1.3.5). Catalysed by 5'-nucleotidase: Halhy_6128, Halhy_3498; 5'-nucleotidase: Halhy_6026; 5'/3'-nucleotidase: Halhy_5066; 5'-nucleotidase / UDP-sugar diphosphatase: Halhy_1604.
Cytidine => CMP. UTP + Cytidine <=> UDP + CMP (R00516). Catalysed by uridine kinase: Halhy_5948.
CMP <=> CDP. ATP + CMP <=> ADP + CDP (R00512, EC 2.7.4.25). Catalysed by CMP/dCMP kinase: Halhy_0162.
dCMP => Deoxycytidine. dCMP + H2O <=> Deoxycytidine + Orthophosphate (R01664, EC 3.1.3.5). Catalysed by 5'-nucleotidase: Halhy_6128, Halhy_3498; 5'-nucleotidase: Halhy_6026; 5'/3'-nucleotidase: Halhy_5066; 5'-nucleotidase / UDP-sugar diphosphatase: Halhy_1604.
Deoxycytidine => dCMP. ATP + Deoxycytidine <=> ADP + dCMP (R01666, EC 2.7.1.74). Catalysed by deoxyadenosine/deoxycytidine kinase: Halhy_6064.
dCMP <=> dCDP. ATP + dCMP <=> ADP + dCDP (R01665, EC 2.7.4.25). Catalysed by CMP/dCMP kinase: Halhy_0162.
2'-Deoxy-5-hydroxymethylcytidine-5'-diphosphate => 2'-Deoxy-5-hydroxymethylcytidine-5'-triphosphate. 2'-Deoxy-5-hydroxymethylcytidine-5'-diphosphate + ATP <=> 2'-Deoxy-5-hydroxymethylcytidine-5'-triphosphate + ADP (R00139, EC 2.7.4.6). Catalysed by nucleoside-diphosphate kinase: Halhy_0350.
Deoxycytidine => Deoxyuridine. Deoxycytidine + H2O <=> Deoxyuridine + Ammonia (R02485, EC 3.5.4.5). Catalysed by cytidine deaminase: Halhy_6325.
dCTP => dUTP. dCTP + H2O <=> dUTP + Ammonia (R02325, EC 3.5.4.13). Catalysed by dCTP deaminase: Halhy_2314.
Cytidine => CMP. GTP + Cytidine <=> GDP + CMP (R00517, EC 2.7.1.48). Catalysed by uridine kinase: Halhy_5948.
Cytidine => CMP. dATP + Cytidine <=> dADP + CMP (R01548). Catalysed by uridine kinase: Halhy_5948.
Cytidine => Uridine. Cytidine + H2O <=> Uridine + Ammonia (R01878, EC 3.5.4.5). Catalysed by cytidine deaminase: Halhy_6325.
Cytidine => CMP. dGTP + Cytidine <=> dGDP + CMP (R02091). Catalysed by uridine kinase: Halhy_5948.
Cytidine => CMP. dCTP + Cytidine <=> dCDP + CMP (R02371). Catalysed by uridine kinase: Halhy_5948.
Cytidine => CMP. dUTP + Cytidine <=> dUDP + CMP (R02372). Catalysed by uridine kinase: Halhy_5948.
3'-UMP => Uridine. 3'-UMP + H2O <=> Uridine + Orthophosphate (R01877, EC 3.1.3.6). Catalysed by 5'/3'-nucleotidase: Halhy_5066.
3'-CMP => Cytidine. 3'-CMP + H2O <=> Cytidine + Orthophosphate (R02370, EC 3.1.3.6). Catalysed by 5'/3'-nucleotidase: Halhy_5066.

Name of this pathway: Pyrimidine metabolism - Haliscomenobacter hydrossis
KEGG pathway hhy00240
Class: Metabolism > Nucleotide metabolism

## Modules complete in this genome
Pyrimidine ribonucleotide biosynthesis, UMP => UDP/UTP,CDP/CTP (M00052)
